Pathway: beta-Alanine metabolism - Tenacibaculum platacis
KEGG pathway tplt00410
Organism: Tenacibaculum platacis (Prokaryotes > Bacteria > Bacteroidota > Tenacibaculum)
Projected from a reference pathway through KEGG orthologs, so not all of it need apply to this organism.
Only part of this genome's gene assignments is listed here.
Class: Metabolism > Metabolism of other amino acids

[Reactions]
- beta-Alanine => Pantothenate. ATP + (R)-Pantoate + beta-Alanine <=> AMP + Diphosphate + Pantothenate (R02473, EC 6.3.2.1). Catalysed by pantoate--beta-alanine ligase: panC (T19A05C_2146).
- L-Aspartate => beta-Alanine. L-Aspartate <=> beta-Alanine + CO2 (R00489, EC 4.1.1.11). Catalysed by aspartate 1-decarboxylase: panD (T19A05C_2145).
- 3-Aminopropanal => beta-Alanine. 3-Aminopropanal + NAD+ + H2O <=> beta-Alanine + NADH + H+ (R00904, EC 1.2.1.3). Catalysed by aldehyde dehydrogenase (NAD+): aldH (T19A05C_0090), aldH (T19A05C_1593).
- 4-Aminobutyraldehyde => 4-Aminobutanoate. 4-Aminobutyraldehyde + NAD+ + H2O <=> 4-Aminobutanoate + NADH + H+ (R02549, EC 1.2.1.3). Catalysed by aldehyde dehydrogenase (NAD+): aldH.
